Organism: Gossypium hirsutum
Source: MapMan bin assignment (PLAZA 5.0)

Genes assigned to this bin (2):
- Gohir.1Z050166
- Gohir.A12G078500

MapMan bin: Protein biosynthesis > organelle machinery > plastidial ribosome > small ribosomal subunit proteome > component psRPS16
Identifier: 17.7.2.2.16
Parent bin: Protein biosynthesis > organelle machinery > plastidial ribosome > small ribosomal subunit proteome
